Fatty acid biosynthesis in Fusarium circinatum

Class: Lipid metabolism. Proteins placed by automatic annotation (unreviewed entries).

Member: very-long-chain (3R)-3-hydroxyacyl-CoA dehydratase (EC 4.2.1.134). Genes: FCIRC_10725 (A0A8H5WN51), FCIRC_3535 (A0A8H5X2X6)
  a very-long-chain (3R)-3-hydroxyacyl-CoA = a very-long-chain (2E)-enoyl-CoA + H2O [RHEA:45812]
Member: very-long-chain 3-oxoacyl-CoA reductase (EC 1.1.1.330). Genes: FCIRC_4047 (A0A8H5UDI6)
  a very-long-chain (3R)-3-hydroxyacyl-CoA + NADP(+) = a very-long-chain 3-oxoacyl-CoA + NADPH + H(+) [RHEA:48680]
